One subsystem of Lactobacillus sunkii strain CG_D (Tjmoutinho/Lactobacillus), a genome-scale metabolic model of Lentilactobacillus sunkii: 3 reactions and 3 genes.
The model file names no subsystems; reactions are grouped by the subsystem or pathway that their identifiers have in BiGG, VMH, KEGG or MetaCyc, so a group may be only a fragment of its pathway.

1. glutamate racemase, EC 5.1.1.3
   L-Glutamate <=> D-Glutamate  (cytosol)
   Genes: 481719_._3_._peg_._1252 or 481719_._3_._peg_._1771

2. UDP-N-acetylmuramoyl-L-alanine:D-glutamate ligase(ADP-forming), EC 6.3.2.9
   ATP + D-Glutamate + UDP-N-acetylmuramoyl-L-alanine => ADP + Phosphate + H+ + UDP-N-acetylmuramoyl-L-alanyl-D-glutamate  (cytosol)
   Genes: 481719_._3_._peg_._2456

3. UDP-N-acetylmuramate:L-alanine ligase (ADP-forming), EC 6.3.2.8
   ATP + L-Alanine + UDP-MurNAc => ADP + Phosphate + H+ + UDP-N-acetylmuramoyl-L-alanine  (cytosol)

Subsystem: D-Glutamine and D-glutamate metabolism